Organism: Teichococcus aestuarii. Proteins placed by automatic annotation (unreviewed entries).

Sub-pathway: (S)-malate from isocitrate
Step 2 of 2: malate synthase (EC 2.3.3.9). Genes: glcB (CR165_08085, A0A2U1V5H7)
  glyoxylate + acetyl-CoA + H2O = (S)-malate + CoA + H(+) [RHEA:18181]

Pathway: glyoxylate cycle (carbohydrate metabolism) in Teichococcus aestuarii.
